Pathway: Protein export - Shinella sumterensis
KEGG pathway ssum03060
Organism: Shinella sumterensis (Prokaryotes > Bacteria > Alphaproteobacteria > Shinella)
Genes are placed on KEGG's reference pathway by orthology. The organism may not use every step.
Class: Genetic Information Processing > Folding, sorting and degradation

The protein export is the active transport of proteins from the cytoplasm to the exterior of the cell, or to the periplasmic compartment in Gram-negative bacteria. The sec dependent pathway is the general protein export system that transports newly synthesized proteins into or across the cell membrane. The translocation channel is formed from a conserved trimeric membrane protein complex, called the Sec61/SecY complex. The twin-arginine translocation (Tat) pathway is another protein transport system that transports folded proteins in bacteria, archaea, and chloroplasts. Many Tat systems comprise three functionally different membrane proteins, TatA, TatB, and TatC, but TatA and TatE seem to have overlapping functions, with TatA having by far the more important role.

Genes
secY (Q9314_02340): preprotein translocase subunit SecY [K03076]
Q9314_19275: hypothetical protein [K03076]
secE (Q9314_02510): preprotein translocase subunit SecE [K03073]
secG (Q9314_00475): preprotein translocase subunit SecG [K03075]
secD (Q9314_02070): protein translocase subunit SecD [K12257]
secD (Q9314_03875): protein translocase subunit SecD [K12257]
yajC (Q9314_02075): preprotein translocase subunit YajC [K03210]
yidC (Q9314_08790): membrane protein insertase YidC [K03217]
secA (Q9314_12930): preprotein translocase subunit SecA [K03070; EC 7.4.2.8]
secB (Q9314_10575): protein-export chaperone SecB [K03071]
ffh (Q9314_12510): signal recognition particle protein [K03106; EC 3.6.5.4]
ffs (Q9314_08090): signal recognition particle sRNA small type [K01983]
ftsY (Q9314_12530): signal recognition particle-docking protein FtsY [K03110]
Q9314_02120: twin-arginine translocase TatA/TatE family subunit [K03116]
tatB (Q9314_02115): Sec-independent protein translocase protein TatB [K03117]
tatC (Q9314_02110): twin-arginine translocase subunit TatC [K03118]
lepB (Q9314_04765): signal peptidase I [K03100; EC 3.4.21.89]
lepB (Q9314_16240): signal peptidase I [K03100; EC 3.4.21.89]
lspA (Q9314_03060): signal peptidase II [K03101; EC 3.4.23.36]
lspA (Q9314_03235): signal peptidase II [K03101; EC 3.4.23.36]
lspA (Q9314_09285): signal peptidase II [K03101; EC 3.4.23.36]
lspA (Q9314_27885): signal peptidase II [K03101; EC 3.4.23.36]
